Lipoprotein biosynthesis (signal peptide cleavage) in Parasphingopyxis lamellibrachiae

Class: Protein modification. Proteins placed by automatic annotation (unreviewed entries).

Other members. Genes: lspA (DFR46_1256, A0A3D9FF83)
